Organism: Mus musculus
Source: Rat Genome Database disease ontology annotations
Evidence codes: ISO sequence orthology

Genes annotated directly (2):
- Nlrc4 (NLR family, CARD domain containing 4): ISO from CTD PMID:25217959
- Tnfaip3 (tumor necrosis factor, alpha-induced protein 3): ISO from CTD PMID:26642243

Further genes annotated to more specific terms (141):
Abcb1a, Ace, Adipoq, Ahr, Ap3b1, Apoa1, Apob, Card14, Cat, Ccl2, Ccr1, Ccr5, Cd27, Cd40lg, Cdk6, Cfb, Col9a3, Cpb2, Crp, Ctla4, Cxcl15, Cyp1a1, Cyp3a11, Dhcr7, Dnase2a,
Dock11, Edn1, Elane, Erap1, F2, Fas, Fasl, Fcgr4, Fut2, H2-Ab1, H2-Eb1, H2-M2, H2-M5, H2-Q4, Has2, Hck, Hmgcr, Hmox1, Htr1a, Icam1, Ifng, Igf1, Ikbkg, Il10, Il17a,
Il18, Il18r1, Il1b, Il1rn, Il2, Il21r, Il23r, Il36rn, Il4, Il6, Il6st, Inf2, Irf8, Itga2, Itgal, Itgam, Itgb2, Itk, Jak1, Lpin2, Lyn, Lyst, Mbl2, Mefv, Mir155,
Mmab, Mme, Mmp2, Mmp9, Mthfr, Mvk, Nat2, Nfkbia, Nlrp12, Nlrp1a, Nlrp3, Nod2, Nos3, Otulin, Pik3cg, Plcg1, Plcg2, Pomc, Pomp, Pon1, Prf1, Proz, Psma3, Psmb10, Psmb4,
Psmb8, Psmb9, Psmg2, Pstpip1, Ptpn22, Rab27a, Rapgefl1, Ripk1, Rnf31, Serpine1, Sgsh, Sh2d1a, Sharpin, Slc11a1, Slc6a5, Slc7a7, Smchd1, Socs1, Sod1, Stat3, Stat4, Sting1, Stx11, Stxbp2, Stxbp3,
Tbk1, Tgfb1, Thbd, Tlr2, Tlr3, Tlr4, Tlr8, Tnf, Tnfrsf1a, Trpa1, Unc13d, Vdr, Vegfa, Vim, Vwf, Xiap

Disease: Hereditary Autoinflammatory Diseases
Hereditary inflammation conditions, characterized by recurrent episodes of systemic inflammation. Common symptoms include recurrent fever, rash, arthritis, fatigue, and secondary AMYLOIDOSIS. Hereditary autoinflammatory diseases are associated with mutations in genes involved in regulation of normal inflammatory process and are not caused by AUTOANTIBODIES, or antigen specific T-LYMPHOCYTES.
Identifier: DOID:9006364
Synonyms: hereditary autoinflammation disease; hereditary autoinflammation diseases; hereditary autoinflammatory disease; hereditary periodic fever syndromes; hereditary recurrent fever; hereditary recurrent fevers
Parent terms: is a autoinflammatory disease; is a Genetic Skin Diseases
Child terms with annotated genes: mevalonic aciduria (5); proteasome-associated autoinflammatory syndrome (7); immunodeficiency 94 (1); immunodeficiency 97 (1); immunodeficiency 98 (2); immunodeficiency 115 (1); interleukin-1 receptor antagonist deficiency (2); autoinflammation, antibody deficiency, and immune dysregulation syndrome (1); autoinflammation with arthritis and vasculitis (1); autoinflammation with episodic fever and immune dysregulation (1); autosomal recessive autoinflammation, panniculitis, and dermatosis syndrome (1); PFAPA syndrome (1); TNF receptor-associated periodic syndrome (1); STING-associated vasculopathy with onset in infancy (1); Behcet's disease (76); Chediak-Higashi syndrome (30); familial Mediterranean fever (19); Systemic Autoinflammatory Disease with Vasculitis (1); AUTOINFLAMMATORY-PANCYTOPENIA SYNDROME (1); Familial Autoinflammatory Syndrome, with or without Immunodeficiency (1); Systemic Autoinflammatory Disease, X-Linked (1); YAO SYNDROME (1); Autoinflammation with Episodic Fever and Lymphadenopathy (1); Autoinflammation with Pulmonary and Cutaneous Vasculitis (1); AUTOINFLAMMATORY DISEASE, MULTISYSTEM, WITH IMMUNE DYSREGULATION, X-LINKED (1); Autoinflammation, Immune Dysregulation, and Eosinophilia (2); Autoinflammation with Arthritis and Dyskeratosis (1); IMMUNE DYSREGULATION, AUTOIMMUNITY, AND AUTOINFLAMMATION (2); Autoinflammation with Infantile Enterocolitis (1); Cryopyrin-Associated Periodic Syndromes (10); Periodic Fever, Menstrual Cycle-Dependent (1)
